IMP biosynthesis via salvage pathway in Mycolicibacterium tusciae

Class: Purine metabolism. Proteins placed by automatic annotation (unreviewed entries).

Sub-pathway: IMP from hypoxanthine
Step 1 of 1: hypoxanthine phosphoribosyltransferase (EC 2.4.2.8). Genes: BST47_14460 (A0A1X0JNK7)
  IMP + diphosphate = hypoxanthine + 5-phospho-alpha-D-ribose 1-diphosphate [RHEA:17973]
  GMP + diphosphate = guanine + 5-phospho-alpha-D-ribose 1-diphosphate [RHEA:25424]
